MapMan bin: Protein biosynthesis > translation initiation > Pre-Initiation Complex (PIC) module > eIF3 mRNA-to-PIC binding complex > component eIF3a
Species: Trochodendron aralioides
Database: MapMan bin assignment (PLAZA 5.0)
Identifier: 17.4.1.3.1
Parent bin: Protein biosynthesis > translation initiation > Pre-Initiation Complex (PIC) module > eIF3 mRNA-to-PIC binding complex

Genes assigned to this bin (3):
- TAR365G0313
- TAR374G0864
- TAR383G0809
